Polyketide sugar unit biosynthesis - Sphingomonas sanguinis
KEGG pathway ssag00523
Organism: Sphingomonas sanguinis (Prokaryotes > Bacteria > Alphaproteobacteria > Sphingomonas)
Genes are placed on KEGG's reference pathway by orthology. The organism may not use every step.
Class: Metabolism > Metabolism of terpenoids and polyketides

[dTDP-L-Rha biosynthesis, Glc-1P => dTDP-L-Rha (module M00793, complete in this genome)]
Step 1: D-Glucose 1-phosphate => dTDP-glucose. dTTP + D-Glucose 1-phosphate <=> Diphosphate + dTDP-glucose (R02328, EC 2.7.7.24). Catalysed by glucose-1-phosphate thymidylyltransferase: rfbA (KV697_19900).
Step 2: dTDP-glucose => dTDP-4-oxo-6-deoxy-D-glucose. dTDP-glucose <=> dTDP-4-oxo-6-deoxy-D-glucose + H2O (R06513, EC 4.2.1.46). Catalysed by dTDP-glucose 4,6-dehydratase: rfbB (KV697_19890).
Step 3: dTDP-4-oxo-6-deoxy-D-glucose <=> dTDP-4-dehydro-beta-L-rhamnose (R06514, EC 5.1.3.13). Catalysed by dTDP-4-dehydrorhamnose 3,5-epimerase: rfbC (KV697_19885).
Step 4: dTDP-4-dehydro-beta-L-rhamnose => dTDP-L-rhamnose. dTDP-L-rhamnose + NADP+ <=> dTDP-4-dehydro-beta-L-rhamnose + NADPH + H+ (R02777, EC 1.1.1.133). Catalysed by dTDP-4-dehydrorhamnose reductase: rfbD (KV697_19895).

[Modules complete in this genome]
- dTDP-L-Rha biosynthesis, Glc-1P => dTDP-L-Rha (M00793)
